Organism: Aliirhizobium smilacinae. Proteins placed by automatic annotation (unreviewed entries).

Sub-pathway: (S)-dihydroorotate from bicarbonate
Step 1 of 3: carbamoyl-phosphate synthase (glutamine-hydrolyzing) (EC 6.3.5.5); glutaminase (EC 3.5.1.2). Genes: carA (FHP24_17725, A0A5C4XK88)
  hydrogencarbonate + L-glutamine + 2 ATP + H2O = carbamoyl phosphate + L-glutamate + 2 ADP + phosphate + 2 H(+) [RHEA:18633]
  L-glutamine + H2O = L-glutamate + NH4(+) [RHEA:15889]
Step 1 of 3: carbamoyl-phosphate synthase (glutamine-hydrolyzing) (EC 6.3.5.5); carbamoyl-phosphate synthase (ammonia) (EC 6.3.4.16). Genes: carB (FHP24_17690, A0A5C4XHQ7)
  hydrogencarbonate + L-glutamine + 2 ATP + H2O = carbamoyl phosphate + L-glutamate + 2 ADP + phosphate + 2 H(+) [RHEA:18633]
  hydrogencarbonate + NH4(+) + 2 ATP = carbamoyl phosphate + 2 ADP + phosphate + 2 H(+) [RHEA:18029]
Step 2 of 3: aspartate carbamoyltransferase (EC 2.1.3.2). Genes: pyrB (FHP24_02460, A0A5C4XNV2)
  carbamoyl phosphate + L-aspartate = N-carbamoyl-L-aspartate + phosphate + H(+) [RHEA:20013]
Step 3 of 3: dihydroorotase (EC 3.5.2.3). Genes: pyrC (FHP24_08675, A0A5C4XUG8)
  (S)-dihydroorotate + H2O = N-carbamoyl-L-aspartate + H(+) [RHEA:24296]

Sub-pathway: orotate from (S)-dihydroorotate (quinone route)
Step 1 of 1: dihydroorotate dehydrogenase (quinone) (EC 1.3.5.2). Genes: pyrD (FHP24_08380, A0A5C4XSQ2)
  (S)-dihydroorotate + a quinone = orotate + a quinol [RHEA:30187]

Sub-pathway: UMP from orotate
Step 1 of 2: orotate phosphoribosyltransferase (EC 2.4.2.10). Genes: pyrE (FHP24_08665, A0A5C4XSD7)
  orotidine 5'-phosphate + diphosphate = orotate + 5-phospho-alpha-D-ribose 1-diphosphate [RHEA:10380]
Step 2 of 2: orotidine-5'-phosphate decarboxylase (EC 4.1.1.23). Genes: pyrF (FHP24_09250, A0A5C4XRZ9)
  orotidine 5'-phosphate + H(+) = UMP + CO2 [RHEA:11596]

Pathway: UMP biosynthesis via de novo pathway (pyrimidine metabolism) in Aliirhizobium smilacinae.
